Organism: Paenibacillus popilliae ATCC 14706. Proteins placed by automatic annotation (unreviewed entries).

Sub-pathway: L-cysteine from L-serine
Step 1 of 2: serine O-acetyltransferase (EC 2.3.1.30). Genes: PPOP_0393 (M9L7R5)
  L-serine + acetyl-CoA = O-acetyl-L-serine + CoA [RHEA:24560]
Step 2 of 2: cysteine synthase (EC 2.5.1.47). Genes: PPOP_1837 (M9LHS7)
  O-acetyl-L-serine + hydrogen sulfide = L-cysteine + acetate [RHEA:14829]

Pathway: L-cysteine biosynthesis (amino-acid biosynthesis) in Paenibacillus popilliae ATCC 14706.
